Organism: Egretta garzetta. Proteins placed by automatic annotation (unreviewed entries).

Sub-pathway: thiamine diphosphate from thiamine
Step 1 of 1. Genes: Z169_11164 (A0A091KAV5)
  thiamine + UTP = thiamine diphosphate + UMP + H(+) [RHEA:79423]

Pathway: thiamine diphosphate biosynthesis (cofactor biosynthesis) in Egretta garzetta.
